pyrimidine deoxyribonucleosides salvage

Organism: Zea mays
Source: CornCyc table of 20230103 (computationally predicted pathway/genome database)

Identifier: PWY-7199
Pathway class: Pyrimidine Nucleotide Salvage
Part of: superpathway of pyrimidine deoxyribonucleoside salvage
Linked pathways: dTMP -> pyrimidine deoxyribonucleotide phosphorylation; dCMP -> pyrimidine deoxyribonucleotide phosphorylation
Evidence in the reference record: computational

Summary (from the reference record of this pathway):
General Background Deoxyribonucleotides are synthesised de novo at the diphosphate level through reduction of the 2’-hydroxyl group of the corresponding ribonucleotides (see pyrimidine deoxyribonucleotides de novo biosynthesis I). This reduction is mediated by the key enzyme ribonucleoside-diphosphate reductase. The de novo synthesis of ribonucleotides is very expensive, and organisms have adapted to salvage potential precursors from their environment. Since nucleotides can not be imported into the cell due to the negative charge of the phosphate groups, salvage is limited to free bases and nucleosides. Salvage is very important for many types of organisms and cells. It has been shown that in quiescent or terminally differentiated mammalian cells, resting in the G0 phase, ribonucleotide reductase is not produced due to a block during transcription and the cells rely on salvage for deoxyribonucleotides for DNA repair [PMID 3044582, 1696835]. Similarly, the salvage pathway is the sole provider of deoxyribonucleotides to be used in DNA repair or mitochondrial DNA replication in G1 cells. Studies with the plant Arabidopsis thaliana showed that uracil salvage is necessary for early development [PMID 19563437] and that uridine salvage plays a crucial role in photoassimilate allocation and partioning [PMID 21828290]. The deoxyribonucleosides enter through the cell membrane by facilitated diffusion via a low affinity, high capacity, non-concentrative nucleoside carrier protein with a wide specificity, possessed by almost all animal cells [PMID 3048401]. The next step in the salvage pathway is the phosphorylation of the nucleosides to monophosphates. Once phosphorylation occurs, the nucleotides are trapped intracellularly due to their negative charge. About This Pathway Deoxyribonucleoside kinases salvage deoxyribonucleosides by phosphorylating them at the 5' position. The key enzymes in the salvage of pyrimidine deoxyribonucleosides are thymidine kinase (EC 2.7.1.21) (which also phosphorylates deoxyuridine) and deoxycytidine kinase (EC 2.7.1.74). This salvage pathway is well characterized in bacteria [PMID 402352], mammals [PMID 7494863], and plants [PMID 22897443]. Mammalian cells contain both of these kinases. In humans deoxycytidine kinase is encoded by the DCK gene, while two isozymes, encoded by TK1 and TK2, catalyze thymidine kinase activity [PMID 6281270, 8380161]. Arabidopsis thaliana posseses two thymidine kinase genes (TK1a and TK1b), and a broad substrate range deoxynucleoside kinase encoded by a single DNK gene that can phosphorylate both 2'-deoxyuridine and 2'-deoxycytidine [PMID 22897443]. Most eubacteria also employ this salvage pathway. However, some organisms, including Escherichia coli and Salmonella enterica enterica serovar Typhi, lack the enzyme that phosphorylates deoxycytidine. The yeast Saccharomyces cerevisiae does not have any deoxyribonucleoside kinases, and thus does not possess this pathway. In addition to these two kinases, the pathway also shows how 2'-deoxycytidine can be salvaged for the synthesis of deoxythymidine nucleotides. This is enabled by deamination to 2'-deoxyuridine, followed by phosphorylation by thymidine kinase to form dUMP. The latter can be converted directly to dTMP by the action of thymidylate synthase (EC 2.1.1.45).

Reaction steps:
1. H+ + H2O + 2'-deoxycytidine => 2'-deoxyuridine + ammonium (EC 3.5.4.5; CYTIDEAM-RXN)
   enzyme: deoxycytidine deaminase, encoded by Zm00001eb155060, Zm00001eb361370
2. 2'-deoxyuridine + ATP => H+ + dUMP + ADP (EC 2.7.1.145, 2.7.1.21; DURIDKI-RXN)
   no enzyme is linked to this step in the database
3. a 5,10-methylenetetrahydrofolate + dUMP => dTMP + a 7,8-dihydrofolate (EC 2.1.1.45; THYMIDYLATESYN-RXN)
   enzyme: thymidylate synthase, encoded by Zm00001eb027080, Zm00001eb112740, Zm00001eb169580, Zm00001eb179980
4. thymidine + ATP => H+ + dTMP + ADP (EC 2.7.1.145, 2.7.1.21; THYKI-RXN)
   enzyme: thymidine kinase, encoded by Zm00001eb021070
5. 2'-deoxycytidine + a nucleoside triphosphate => dCMP + a nucleoside diphosphate + H+ (EC 2.7.1.74; DEOXYCYTIDINE-KINASE-RXN)
   enzyme: 2'-deoxycytidine kinase, encoded by Zm00001eb146250, Zm00001eb348750
   follows step 1

Genes (9): Zm00001eb155060, Zm00001eb361370, Zm00001eb027080, Zm00001eb112740, Zm00001eb169580, Zm00001eb179980, Zm00001eb021070, Zm00001eb146250, Zm00001eb348750
